Pathway: Glycosaminoglycan biosynthesis - heparan sulfate / heparin - Mus musculus (house mouse)
KEGG pathway mmu00534
Organism: Mus musculus (house mouse) (Eukaryotes > Animals > Mammals > Rodents)
Class: Metabolism > Glycan biosynthesis and metabolism

Heparan sulfate (HS) and heparin (Hep) are glycosaminoglycans with repeating disaccharide units that consist of alternating residues of alpha-D-glucosamine (GlcN) and uronic acid, the latter being either beta-D-glucuronic acid (GlcA) or alpha-L-iduronic acid (IdoA). In these sugar residues, sulfation modification may be performed at various positions. Structural studies show that Hep possesses a higher degree of sulfation than HS. The biosynthesis of HS/Hep occurs with the addition of the first GlcNAc residue by EXTL3 glycosyltransferase after completion of tetrasaccharide linkage region attached to serine residue of a core protein. The chain polymeraization is then catalyzed by EXT1 and EXT2 transferases. As the chain polymerizes, HS/Hep undergoes a series of modification reactions including N-deacetylation, N-sulfation, epimerization, and subsequently O-sulfation. As final products of biosynthesis, HS is present in the form of hepran sulfate proteoglycan (HSPG) whereas Hep exists as a sugar chain without a core protein. The proteoglycan families with HS, as well as CS (chondroitin sulfate), DS (dermatan sulfate), and KS (keratan sulfate), are composed of two main types depending on the subcellular locations: cell membrane and extracellular matrix. HS/Hep has been shown to bind to a variety of molecules, such as growth factors, chemokines, morphogens, and extracellular matrix components.

## Glycosaminoglycan biosynthesis, linkage tetrasaccharide (module M00057, complete in this genome)
(1) [Protein]-L-serine => (Xyl)1 (Ser)1. UDP-D-xylose + [Protein]-L-serine <=> UDP + G00154 (R05925, EC 2.4.2.26). Catalysed by protein xylosyltransferase: Xylt2 (217119), Xylt1 (233781).
(2) (Xyl)1 (Ser)1 => (Gal)1 (Xyl)1 (Ser)1. UDP-D-galactose + G00154 <=> UDP + G00155 (R05926, EC 2.4.1.133). Catalysed by xylosylprotein 4-beta-galactosyltransferase: B4galt7 (218271).
(3) (Gal)1 (Xyl)1 (Ser)1 => (Gal)2 (Xyl)1 (Ser)1. UDP-D-galactose + G00155 <=> UDP + G00156 (R05927, EC 2.4.1.134). Catalysed by galactosylxylosylprotein 3-beta-galactosyltransferase: B3galt6 (117592).
(4) (Gal)2 (Xyl)1 (Ser)1 => (Gal)2 (GlcA)1 (Xyl)1 (Ser)1. UDP-D-glucuronate + G00156 <=> UDP + G00157 (R05928, EC 2.4.1.135). Catalysed by galactosylgalactosylxylosylprotein 3-beta-glucuronosyltransferase 3: B3gat3 (72727).

## Glycosaminoglycan biosynthesis, heparan sulfate backbone (module M00059, complete in this genome)
(1) (Gal)2 (GlcA)1 (Xyl)1 (Ser)1 => (Gal)2 (GlcA)1 (GlcNAc)1 (Xyl)1 (Ser)1. UDP-N-acetyl-D-glucosamine + G00157 <=> UDP + G00162 (R05930, EC 2.4.1.223). Catalysed by alpha-1,4-N-acetylglucosaminyltransferase EXTL2: Extl2 (58193); alpha-1,4-N-acetylglucosaminyltransferase EXTL3: Extl3 (54616).
(2) (Gal)2 (GlcA)1 (GlcNAc)1 (Xyl)1 (Ser)1 => (Gal)2 (GlcA)2 (GlcNAc)1 (Xyl)1 (Ser)1. UDP-D-glucuronate + G00162 <=> UDP + G00163 (R05935, EC 2.4.1.225). Catalysed by glucuronyl/N-acetylglucosaminyl transferase EXT1: Ext1 (14042); glucuronyl/N-acetylglucosaminyl transferase EXT2: Ext2 (14043).
(3) (Gal)2 (GlcA)2 (GlcNAc)1 (Xyl)1 (Ser)1 => (Gal)2 (GlcA)2 (GlcNAc)2 (Xyl)1 (Ser)1. UDP-N-acetyl-D-glucosamine + G00163 <=> UDP + G00164 (R05936, EC 2.4.1.224). Catalysed by alpha-1,4-N-acetylglucosaminyltransferase EXTL1: Extl1 (56219); alpha-1,4-N-acetylglucosaminyltransferase EXTL3: Extl3.

## Further reactions
  G00164 + UDP-D-glucuronate <=> G00165 + UDP (R10138, EC 2.4.1.225). Catalysed by glucuronyl/N-acetylglucosaminyl transferase EXT1: Ext1; glucuronyl/N-acetylglucosaminyl transferase EXT2: Ext2.
  G00165 + UDP-N-acetyl-D-glucosamine <=> G13062 + UDP (R10139, EC 2.4.1.224). Catalysed by glucuronyl/N-acetylglucosaminyl transferase EXT1: Ext1; glucuronyl/N-acetylglucosaminyl transferase EXT2: Ext2.

## Other genes on the map
  Hs3st1 (15476): heparan sulfate glucosamine 3-O-sulfotransferase 1 precursor [K01024; EC 2.8.2.23]
  Hs3st3a1 (15478): heparan sulfate glucosamine 3-O-sulfotransferase 3A1 [K07809; EC 2.8.2.30]
  Ndst1 (15531): bifunctional heparan sulfate N-deacetylase/N-sulfotransferase 1 isoform 1 [K02576; EC 3.5.1.-, 2.8.2.8]
  Ndst2 (17423): bifunctional heparan sulfate N-deacetylase/N-sulfotransferase 2 [K02577; EC 3.5.1.-, 2.8.2.8]
  Hs3st2 (195646): heparan sulfate glucosamine 3-O-sulfotransferase 2 isoform 1 [K07808; EC 2.8.2.29]
  Hs2st1 (23908): heparan sulfate 2-O-sulfotransferase 1 isoform 2 [K02513; EC 2.8.2.-]
  Hs3st5 (319415): heparan sulfate glucosamine 3-O-sulfotransferase 5 [K08104; EC 2.8.2.23]
  Hs6st1 (50785): heparan-sulfate 6-O-sulfotransferase 1 [K02514; EC 2.8.2.-]
  Hs6st2 (50786): heparan-sulfate 6-O-sulfotransferase 2 isoform 3 [K08102; EC 2.8.2.-]
  Hs6st3 (50787): heparan-sulfate 6-O-sulfotransferase 3 precursor [K08103; EC 2.8.2.-]
  Hs3st3b1 (54710): heparan sulfate glucosamine 3-O-sulfotransferase 3B1 [K07809; EC 2.8.2.30]
  Ndst4 (64580): bifunctional heparan sulfate N-deacetylase/N-sulfotransferase 4 [K02579; EC 3.5.1.-, 2.8.2.8]
  Ndst3 (83398): bifunctional heparan sulfate N-deacetylase/N-sulfotransferase 3 isoform 2 [K02578; EC 3.5.1.-, 2.8.2.8]
  Glce (93683): D-glucuronyl C5-epimerase [K01793; EC 5.1.3.17]

## Compounds on the reference map, across all species
Acetate; 3'-Phosphoadenylyl sulfate; Adenosine 3',5'-bisphosphate; [Protein]-L-serine; (Xyl)1 (Ser)1; (Gal)1 (Xyl)1 (Ser)1; (Gal)2 (Xyl)1 (Ser)1; (Gal)2 (GlcA)1 (Xyl)1 (Ser)1; (Gal)2 (GlcA)1 (GlcNAc)1 (Xyl)1 (Ser)1; (Gal)2 (GlcA)2 (GlcNAc)1 (Xyl)1 (Ser)1; (Gal)2 (GlcA)2 (GlcNAc)2 (Xyl)1 (Ser)1

## Modules complete in this genome
  Glycosaminoglycan biosynthesis, linkage tetrasaccharide (M00057)
  Glycosaminoglycan biosynthesis, heparan sulfate backbone (M00059)

## Related pathways
  Glycosaminoglycan degradation

## References
  Kim BT et al. Human tumor suppressor EXT gene family members EXTL1 and EXTL3 encode alpha 1,4- N-acetylglucosaminyltransferases that likely are involved in heparan sulfate/ heparin biosynthesis. Proc Natl Acad Sci U S A 98:7176-81 (2001) doi:10.1073/pnas.131188498
  Kitagawa H et al. The tumor suppressor EXT-like gene EXTL2 encodes an alpha1, 4-N-acetylhexosaminyltransferase that transfers N-acetylgalactosamine and N-acetylglucosamine to the common glycosaminoglycan-protein linkage region. The key enzyme for the chain initiation of heparan sulfate. J Biol Chem 274:13933-7 (1999) doi:10.1074/jbc.274.20.13933
  Lind T et al. The putative tumor suppressors EXT1 and EXT2 are glycosyltransferases required for the biosynthesis of heparan sulfate. J Biol Chem 273:26265-8 (1998) PMID:9756849
  Li JP et al. Characterization of the D-glucuronyl C5-epimerase involved in the biosynthesis of heparin and heparan sulfate. J Biol Chem 276:20069-77 (2001) doi:10.1074/jbc.M011783200
  Habuchi O. Diversity and functions of glycosaminoglycan sulfotransferases. Biochim Biophys Acta 1474:115-27 (2000) doi:10.1016/S0304-4165(00)00016-7
  Rosenberg RD et al. Heparan sulfate proteoglycans of the cardiovascular system. Specific structures emerge but how is synthesis regulated? J Clin Invest 99:2062-70 (1997) PMID:9151776
  Liu J et al. Expression of heparan sulfate D-glucosaminyl 3-O-sulfotransferase isoforms reveals novel substrate specificities. J Biol Chem 274:5185-92 (1999) PMID:9988768
  Shukla D et al. A novel role for 3-O-sulfated heparan sulfate in herpes simplex virus 1 entry. Cell 99:13-22 (1999) doi:10.1016/S0092-8674(00)80058-6
  Moon AF et al. Structural analysis of the sulfotransferase (3-o-sulfotransferase isoform 3) involved in the biosynthesis of an entry receptor for herpes simplex virus 1. J Biol Chem 279:45185-93 (2004) doi:10.1074/jbc.M405013200
  Chen J and Liu J. Characterization of the structure of antithrombin-binding heparan sulfate generated by heparan sulfate 3-O-sulfotransferase 5. Biochim Biophys Acta 1725:190-200 (2005) doi:10.1016/j.bbagen.2005.06.012
